Signaling pathways regulating pluripotency of stem cells - Eumetopias jubatus (Steller sea lion)
KEGG pathway eju04550
Organism: Eumetopias jubatus (Steller sea lion) (Eukaryotes > Animals > Mammals > Carnivora)
Genes are placed on KEGG's reference pathway by orthology. The organism may not use every step.
Class: Cellular Processes > Cellular community - eukaryotes

## Interactions and regulation (reference wiring, genes placed by orthology)
* Key: -> activation, -| inhibition, => induced expression, =| repressed expression, --- binding, -+- dissociation, ..> indirect effect, -/- lost interaction, ... state change.
* LIF -> LIFR/IL6ST
* LIFR/IL6ST -> JAK1/JAK2/JAK3; GRB2; PIK3CB group (PIK3CB, PIK3CA, PIK3CD, PIK3R3, PIK3R1, PIK3R2)
* PIK3CB group -> AKT2 group (AKT2, AKT1, AKT3, 114203265 [AKT]) (indirect effect)
* GRB2 -> MAP2K1/MAP2K2 (indirect effect)
* MAP2K1/MAP2K2 -> MAPK1/MAPK3 (phosphorylation)
* MAPK1/MAPK3 -| TBX3
* TBX3 => 114216982 [NANOG]
* 114216982 [NANOG] => POU5F1
* POU5F1 => SOX2
* SOX2 => 114216982 [NANOG]
* JAK1/JAK2/JAK3 -> STAT3
* STAT3 => KLF4; MYC
* KLF4 => SOX2
* INHBA group (INHBA, INHBB, INHBC, INHBE) -> ACVR1B group (ACVR1B, ACVR1C, ACVR2A, ACVR2B)
* ACVR1B group -> SMAD2/SMAD3
* NODAL -> ACVR1B group
* BMP4 -> BMPR1A group (BMPR1A, BMPR1B, ACVR1, 114203209 [BMPR2], 114203211 [BMPR2])
* BMPR1A group -> SMAD1/SMAD5/SMAD9
* BMPR1A group -| MAPK1/MAPK3; MAPK12 group (MAPK12, MAPK11, MAPK13, MAPK14) (indirect effect)
* SMAD1/SMAD5/SMAD9 => DUSP9; ID1/ID2/ID4
* SMAD1/SMAD5/SMAD9 --- SMAD4
* DUSP9 -| MAPK1/MAPK3
* WNT1 group (WNT1, WNT2B, WNT2, WNT3, WNT3A, WNT4, WNT5A, WNT5B, WNT6, WNT7A, WNT7B, WNT8B, WNT8A, WNT9B, WNT9A, WNT10A, WNT10B, WNT11, WNT16) -> FZD2 group (FZD2, FZD3, FZD4, FZD5, FZD8, FZD6, FZD1, FZD7, FZD10, FZD9)
* FZD2 group -> DVL3/DVL1/DVL2
* DVL3/DVL1/DVL2 -| GSK3B
* GSK3B -| CTNNB1 (phosphorylation)
* CTNNB1 -| TCF3
* TCF3 =| ESRRB
* the complex of APC/APC2 + AXIN1/AXIN2 + CTNNB1 -> TCF7
* SMAD2/SMAD3 --- SMAD4
* FGF2 -> FGFR1 group (FGFR1, FGFR2, FGFR3, FGFR4)
* FGFR1 group -> HRAS/KRAS/NRAS; PIK3CB group
* HRAS/KRAS/NRAS -> RAF1
* RAF1 -> MAP2K1/MAP2K2 (phosphorylation)
* IGF1 -> IGF1R
* IGF1R -> PIK3CB group
* WNT1 group -> FZD2 group
* GSK3B -| MYC (phosphorylation)

## Genes
* WNT2B (114208066): wingless-type MMTV integration site family, member 2 [K00182]
* WNT2 (114210673): wingless-type MMTV integration site family, member 2 [K00182]
* WNT3 (114196745): wingless-type MMTV integration site family, member 3 [K00312]
* WNT3A (114202639): wingless-type MMTV integration site family, member 3 [K00312]
* WNT4 (114199068): wingless-type MMTV integration site family, member 4 [K00408]
* WNT5A (114214665): wingless-type MMTV integration site family, member 5 [K00444]
* WNT5B (114222452): wingless-type MMTV integration site family, member 5 [K00444]
* WNT6 (114200140): wingless-type MMTV integration site family, member 6 [K00445]
* WNT7A (114207813): wingless-type MMTV integration site family, member 7 [K00572]
* WNT7B (114218310): wingless-type MMTV integration site family, member 7 [K00572]
* WNT8B (114205431): wingless-type MMTV integration site family, member 8 [K00714]
* WNT8A (114209399): wingless-type MMTV integration site family, member 8 [K00714]
* PIK3CB (114205617): phosphatidylinositol 4,5-bisphosphate 3-kinase catalytic subunit beta isoform isoform X1 [K00922; EC 2.7.1.153]
* PIK3CA (114206954): phosphatidylinositol 4,5-bisphosphate 3-kinase catalytic subunit alpha isoform [K00922; EC 2.7.1.153]
* PIK3CD (114213130): phosphatidylinositol 4,5-bisphosphate 3-kinase catalytic subunit delta isoform isoform X1 [K00922; EC 2.7.1.153]
* WNT9B (114196719): wingless-type MMTV integration site family, member 9 [K01064]
* WNT9A (114202637): wingless-type MMTV integration site family, member 9 [K01064]
* WNT10A (114200138): wingless-type MMTV integration site family, member 10 [K01357]
* WNT10B (114225848): wingless-type MMTV integration site family, member 10 [K01357]
* WNT11 (114218817): wingless-type MMTV integration site family, member 11 [K01384]
* WNT16 (114210567): wingless-type MMTV integration site family, member 16 [K01558]
* APC (114208628): adenomatous polyposis coli protein isoform X1 [K02085]
* APC2 (114226123): adenomatous polyposis coli protein 2 [K02085]
* CTNNB1 (114212343): catenin beta-1 [K02105]
* AXIN1 (114215556): axin-1 isoform X1 [K02157]
* FZD2 (114200602): frizzled 2 [K02235]
* FZD3 (114217517): frizzled 3 [K02329]
* DVL3 (114207018): segment polarity protein dishevelled [K02353]
* DVL1 (114213366): segment polarity protein dishevelled [K02353]
* DVL2 (114225361): segment polarity protein dishevelled [K02353]
* FZD4 (114226598): frizzled-4 [K02354]
* FZD5 (114216001): frizzled 5/8 [K02375]
* FZD8 (114222430): frizzled 5/8 [K02375]
* FZD6 (114216070): frizzled 6 [K02376]
* FZD1 (114220805): frizzled 1/7 [K02432]
* FZD7 (114224354): frizzled 1/7 [K02432]
* TCF7 (114209512): transcription factor 7 isoform X1 [K02620]
* PIK3R3 (114224308): phosphatidylinositol 3-kinase regulatory subunit gamma [K02649]
* PIK3R1 (114224631): phosphatidylinositol 3-kinase regulatory subunit alpha isoform X1 [K02649]
* PIK3R2 (114226659): phosphatidylinositol 3-kinase regulatory subunit beta [K02649]
* HRAS (114201560): GTPase HRas isoform X1 [K02833]
* FZD10 (114197812): frizzled-10 [K02842]
* FZD9 (114214284): frizzled-9 [K02842]
* GSK3B (114214730): glycogen synthase kinase-3 beta isoform X1 [K03083; EC 2.7.11.26]
* WNT1 (114225695): wingless-type MMTV integration site family, member 1 [K03209]
* FGFR1 (114224838): fibroblast growth factor receptor 1 isoform X1 [K04362; EC 2.7.10.1]
* GRB2 (114216301): growth factor receptor-bound protein 2 [K04364]
* RAF1 (114207692): RAF proto-oncogene serine/threonine-protein kinase isoform X1 [K04366; EC 2.7.11.1]
* MAP2K1 (114206298): dual specificity mitogen-activated protein kinase kinase 1 [K04368; EC 2.7.12.2]
* MAP2K2 (114226331): dual specificity mitogen-activated protein kinase kinase 2 [K04369; EC 2.7.12.2]
* MAPK1 (114202353): mitogen-activated protein kinase 1 [K04371; EC 2.7.11.24]
* MAPK3 (114214409): mitogen-activated protein kinase 3 [K04371; EC 2.7.11.24]
* MYC (114211166): myc proto-oncogene protein isoform X1 [K04377]
* AXIN2 (114216129): axin 2 [K04385]
* MAPK12 (114218424): mitogen-activated protein kinase 12 [K04441; EC 2.7.11.24]
* MAPK11 (114218476): mitogen-activated protein kinase 11 [K04441; EC 2.7.11.24]
* MAPK13 (114222054): mitogen-activated protein kinase 13 isoform X1 [K04441; EC 2.7.11.24]
* MAPK14 (114222247): mitogen-activated protein kinase 14 isoform X1 [K04441; EC 2.7.11.24]
* JAK2 (114219748): tyrosine-protein kinase JAK2 isoform X1 [K04447; EC 2.7.10.2]
* 114203265: RAC-beta serine/threonine-protein kinase [K04456; EC 2.7.11.1]
* AKT2 (114203268): RAC-beta serine/threonine-protein kinase [K04456; EC 2.7.11.1]
* AKT1 (114206518): RAC-alpha serine/threonine-protein kinase isoform X1 [K04456; EC 2.7.11.1]
* AKT3 (114215523): RAC-gamma serine/threonine-protein kinase isoform X1 [K04456; EC 2.7.11.1]
* SMAD2 (114204964): mothers against decapentaplegic homolog 2 isoform X1 [K04500]
* SMAD4 (114204951): mothers against decapentaplegic homolog 4 isoform X1 [K04501]
* BMP4 (114204559): bone morphogenetic protein 4 [K04662]
* NODAL (114214087): nodal [K04666]
* INHBA (114213684): inhibin beta A chain [K04667]
* ACVR2A (114224562): activin receptor type-2A [K04670; EC 2.7.11.30]
* 114203209: bone morphogenetic protein receptor type-2 [K04671; EC 2.7.11.30]
* 114203211: bone morphogenetic protein receptor type-2 [K04671; EC 2.7.11.30]
* BMPR1A (114205442): bone morphogenetic protein receptor type-1A [K04673; EC 2.7.11.30]
* ACVR1 (114216533): activin receptor type-1 [K04675; EC 2.7.11.30]
* SMAD1 (114208217): mothers against decapentaplegic homolog 1 [K04676]
* ID1 (114220794): DNA-binding protein inhibitor ID1 [K04680]
* STAT3 (114201341): signal transducer and activator of transcription 3 isoform X1 [K04692]
* LIFR (114204897): leukemia inhibitory factor receptor [K05058]
* IL6ST (114220972): interleukin-6 receptor subunit beta isoform X1 [K05060]
* IGF1R (114223793): insulin-like growth factor 1 receptor [K05087; EC 2.7.10.1]
* FGFR2 (114223046): fibroblast growth factor receptor 2 [K05093; EC 2.7.10.1]
* FGFR3 (114196996): fibroblast growth factor receptor 3 isoform X1 [K05094; EC 2.7.10.1]
* FGFR4 (114208656): fibroblast growth factor receptor 4 [K05095; EC 2.7.10.1]
* LIF (114225200): leukemia inhibitory factor [K05419]
* IGF1 (114222977): insulin-like growth factor I isoform X1 [K05459]
* KRAS (114216565): GTPase KRas isoform X1 [K07827]
* NRAS (114207931): GTPase NRas [K07828]
* ONECUT1 (114206477): one cut domain, family member 1 (hepatocyte nuclear factor 6) [K08026]
* PAX6 (114196907): paired box protein 6 [K08031]
* ESRRB (114206116): estrogen-related receptor beta [K08553]
* TCF3 (114226168): transcription factor E2-alpha [K09063]
* HAND1 (114211836): heart-and neural crest derivatives-expressed protein 1 [K09071]
* NEUROG1 (114209593): neurogenin 1 [K09081]
* REST (114206780): RE1-silencing transcription factor [K09222]
* HOXB1 (114198392): homeobox protein HoxA/B/D1 [K09301]
* HOXA1 (114221212): homeobox protein HoxA/B/D1 [K09301]
* HOXD1 (114222872): homeobox protein HoxA/B/D1 [K09301]
* OTX1 (114198290): homeobox protein OTX1 [K09326]
* HESX1 (114214596): homeobox protein expressed in ES cells 1 [K09354]
* POU5F1 (114199258): POU domain transcription factor, class 5 [K09367]
* ISL1 (114204715): insulin gene enhancer protein ISL-1 [K09370]
* ZFHX3 (114200169): zinc finger homeobox protein 3 [K09378]
* 114216982: homeobox protein Nanog [K10164]
* TBX3 (114219163): T-box protein 3 [K10177]
* RIF1 (114216465): telomere-associated protein RIF1 [K11138]
* JAK1 (114208347): tyrosine-protein kinase JAK1 [K11217; EC 2.7.10.2]
* JAK3 (114196399): tyrosine-protein kinase JAK3 isoform X1 [K11218; EC 2.7.10.2]
* KAT6A (114224796): histone acetyltransferase KAT6A [K11305; EC 2.3.1.48]
* SETDB1 (114197337): histone-lysine N-methyltransferase SETDB1 isoform X1 [K11421; EC 2.1.1.366]
* BMI1 (114217320): polycomb group RING finger protein 4 [K11459]
* PCGF2 (114198380): polycomb group RING finger protein 2 [K11460]
* PCGF6 (114205462): polycomb group RING finger protein 6 [K11470]
* JARID2 (114212474): protein Jumonji [K11478]
* PCGF1 (114218966): polycomb group RING finger protein 1 [K11487]
* PCGF3 (114196752): polycomb group RING finger protein 3 [K11488]
* PCGF5 (114205320): polycomb group RING finger protein 5 [K11489]
* ACVR1B (114225800): activin receptor type-1B isoform X1 [K13567; EC 2.7.11.30]
* ACVR1C (114216499): activin receptor type-1C [K13568; EC 2.7.11.30]
* BMPR1B (114220098): bone morphogenetic protein receptor type-1B isoform X1 [K13578; EC 2.7.11.30]
* ACVR2B (114212328): activin receptor type-2B [K13596; EC 2.7.11.30]
* SMARCAD1 (114220102): SWI/SNF-related matrix-associated actin-dependent regulator of chromatin subfamily A containing DEAD/H box 1 [K14439; EC 5.6.2.-]
* MEIS1 (114218982): homeobox protein Meis1 [K15613]
* SMAD5 (114209501): mothers against decapentaplegic homolog 5 [K16790]
* SMAD9 (114212303): mothers against decapentaplegic homolog 9 [K16791]
* SOX2 (114207145): transcription factor SOX2 (SOX group B) [K16796]
* ID2 (114205982): DNA-binding protein inhibitor ID2 [K17693]
* ID4 (114212634): DNA-binding protein inhibitor ID4 [K17695]
* KLF4 (114213548): krueppel-like factor 4 [K17846]
* MYF5 (114210951): myogenic factor 5 [K18484]
* ZIC3 (114203026): zinc finger protein ZIC 3 [K18487]
* DLX5 (114219737): homeobox protein DLX5 [K18489]
* ESX1 (114204074): homeobox protein ESX1 [K18491]
* LHX5 (114219049): LIM homeobox protein 5 [K18493]
* FGF2 (114208195): LOW QUALITY PROTEIN: fibroblast growth factor 2 [K18497]
* DUSP9 (114201633): dual specificity protein phosphatase 9 [K18498; EC 3.1.3.16, 3.1.3.48]
* SKIL (114207137): Ski-like protein [K18499]
* INHBB (114207360): inhibin beta B chain [K22687]
* INHBC (114214858): inhibin beta C chain [K22688]
* INHBE (114214897): inhibin beta E chain [K22689]
* SMAD3 (114206573): mothers against decapentaplegic homolog 3 isoform X1 [K23605]
